Organism: Roseicitreum antarcticum. Proteins placed by automatic annotation (unreviewed entries).

Sub-pathway: phenylpyruvate from prephenate
Step 1 of 1: prephenate dehydratase (EC 4.2.1.51). Genes: SAMN04488238_10460 (A0A1H2X486)
  prephenate + H(+) = 3-phenylpyruvate + CO2 + H2O [RHEA:21648]

Pathway: L-phenylalanine biosynthesis (amino-acid biosynthesis) in Roseicitreum antarcticum.
